Phosphatidylglycerol biosynthesis in Phytopseudomonas flavescens

Class: Phospholipid metabolism. Proteins placed by automatic annotation (unreviewed entries).

Sub-pathway: phosphatidylglycerol from CDP-diacylglycerol
Step 2 of 2: phosphatidylglycerophosphatase (EC 3.1.3.27). Genes: FHR27_003411 (A0A7Y9XNU0)
  a 1,2-diacyl-sn-glycero-3-phospho-(1'-sn-glycero-3'-phosphate) + H2O = a 1,2-diacyl-sn-glycero-3-phospho-(1'-sn-glycerol) + phosphate [RHEA:33751]
